# Arginine and proline metabolism - Botrytis cinerea (gray mold)
KEGG pathway bfu00330
Organism: Botrytis cinerea (gray mold) (Eukaryotes > Fungi > Ascomycetes > Leotiomycetes)
The steps and any description are KEGG's general ones. This genome's genes are matched to them by orthology.
Class: Metabolism > Amino acid metabolism

Proline metabolism (module M00972, complete in this genome):
Step 1: L-Ornithine <=> L-Glutamate 5-semialdehyde. L-Ornithine + 2-Oxoglutarate <=> L-Glutamate 5-semialdehyde + L-Glutamate (R00667, EC 2.6.1.13). Catalysed by ornithine--oxo-acid transaminase: BCIN_07g00730.
Step 2: L-Glutamate 5-semialdehyde <=> (S)-1-Pyrroline-5-carboxylate. L-Glutamate 5-semialdehyde <=> (S)-1-Pyrroline-5-carboxylate + H2O (R03314). Non-enzymatic.
Step 3: (S)-1-Pyrroline-5-carboxylate <=> L-Proline. L-Proline + NAD+ <=> (S)-1-Pyrroline-5-carboxylate + NADH + H+ (R01248, EC 1.5.1.2). Catalysed by pyrroline-5-carboxylate reductase: BCIN_04g01380, BCIN_12g00560, BCIN_04g06140. Alternatively: L-Proline + NADP+ <=> (S)-1-Pyrroline-5-carboxylate + NADPH + H+ (R01251, EC 1.5.1.2). Catalysed by pyrroline-5-carboxylate reductase: BCIN_04g01380, BCIN_12g00560, BCIN_04g06140.
Step 4: L-Proline => (S)-1-Pyrroline-5-carboxylate. L-Proline + Quinone <=> (S)-1-Pyrroline-5-carboxylate + Hydroquinone (R01253, EC 1.5.5.2). Catalysed by proline dehydrogenase: BCIN_12g00550.

Proline biosynthesis, glutamate => proline (module M00015, complete in this genome):
Step 1: L-Glutamate => L-Glutamyl 5-phosphate. ATP + L-Glutamate <=> ADP + L-Glutamyl 5-phosphate (R00239, EC 2.7.2.11). Catalysed by glutamate 5-kinase: BCIN_16g01370.
Step 2: L-Glutamyl 5-phosphate => L-Glutamate 5-semialdehyde. L-Glutamate 5-semialdehyde + Orthophosphate + NADP+ <=> L-Glutamyl 5-phosphate + NADPH + H+ (R03313, EC 1.2.1.41). Catalysed by glutamate-5-semialdehyde dehydrogenase: Bcpro2 (BCIN_04g00260).
Step 3: L-Glutamate 5-semialdehyde <=> (S)-1-Pyrroline-5-carboxylate. L-Glutamate 5-semialdehyde <=> (S)-1-Pyrroline-5-carboxylate + H2O (R03314). Non-enzymatic.
Step 4: (S)-1-Pyrroline-5-carboxylate <=> L-Proline. Reaction R01251 (BCIN_04g01380, BCIN_12g00560, BCIN_04g06140), as in step 3 of module M00972.

Polyamine biosynthesis, arginine => ornithine => putrescine (module M00134, complete in this genome):
Step 1: L-Arginine => L-Ornithine. L-Arginine + H2O <=> L-Ornithine + Urea (R00551, EC 3.5.3.1). Catalysed by arginase: Bccar1 (BCIN_07g00340).
Step 2: L-Ornithine => Putrescine. L-Ornithine <=> Putrescine + CO2 (R00670, EC 4.1.1.17). Catalysed by ornithine decarboxylase: BCIN_05g05860, Bcspe1 (BCIN_06g02830), BCIN_08g01800.

Polyamine biosynthesis, arginine => agmatine => putrescine => spermidine (module M00133, partly present):
Step 1: L-Arginine => Agmatine. Reaction R00566. No gene is listed for this step.
Step 2: Agmatine => Putrescine. Reaction R01157. No gene is listed for this step.
Step 3: New starting compound: S-Adenosyl-L-methionine => S-Adenosylmethioninamine. S-Adenosyl-L-methionine + H+ <=> S-Adenosylmethioninamine + CO2 (R00178, EC 4.1.1.50). Catalysed by S-adenosylmethionine decarboxylase: Bcspe2 (BCIN_02g03180).
Step 4: S-Adenosylmethioninamine + Putrescine => Spermidine. S-Adenosylmethioninamine + Putrescine <=> 5'-Methylthioadenosine + Spermidine (R01920, EC 2.5.1.16). Catalysed by spermidine synthase: BCIN_14g01740.

Further reactions:
* N4-Acetylaminobutanal => 4-Acetamidobutanoate. N4-Acetylaminobutanal + NAD+ + H2O <=> 4-Acetamidobutanoate + NADH + H+ (R05050, EC 1.2.1.3). Catalysed by aldehyde dehydrogenase (NAD+): BCIN_13g05810, BCIN_03g01130.
* L-Glutamate 5-semialdehyde => L-Glutamate. L-Glutamate 5-semialdehyde + NADP+ + H2O <=> L-Glutamate + NADPH + H+ (R13148, EC 1.2.1.88). Catalysed by 1-pyrroline-5-carboxylate dehydrogenase: BCIN_11g06270.
* 4-Guanidinobutanamide => 4-Guanidinobutanoate. 4-Guanidinobutanamide + H2O <=> 4-Guanidinobutanoate + Ammonia (R03180, EC 3.5.1.4). Catalysed by amidase: BCIN_13g02550, BCIN_09g03430, BCIN_06g01420, BCIN_13g00590, BCIN_16g00300, BCIN_16g00470, BCIN_12g04750, BCIN_02g05730, BCIN_03g00820, BCIN_03g08640, BCIN_06g05170, BCIN_12g00040.
* 4-Aminobutyraldehyde => 4-Aminobutanoate. 4-Aminobutyraldehyde + NADP+ + H2O <=> 4-Aminobutanoate + NADPH + H+ (R01986, EC 1.2.1.3). Catalysed by aldehyde dehydrogenase (NAD+): BCIN_13g05810, BCIN_03g01130.
* 4-Aminobutyraldehyde => 4-Aminobutanoate. 4-Aminobutyraldehyde + NAD+ + H2O <=> 4-Aminobutanoate + NADH + H+ (R02549, EC 1.2.1.3). Catalysed by aldehyde dehydrogenase (NAD+): BCIN_13g05810, BCIN_03g01130.
* Spermine => Spermidine. Spermine + Oxygen + H2O <=> Spermidine + 3-Aminopropanal + Hydrogen peroxide (R09076, EC 1.5.3.17). Catalysed by polyamine oxidase: BCIN_10g01880.
* Spermidine => Putrescine. Spermidine + Oxygen + H2O <=> Putrescine + 3-Aminopropanal + Hydrogen peroxide (R09077, EC 1.5.3.17). Catalysed by polyamine oxidase: BCIN_10g01880.
* Creatinine => N-Methylhydantoin. Creatinine + H2O <=> N-Methylhydantoin + Ammonia (R02922, EC 3.5.4.21). Catalysed by cytosine/creatinine deaminase: Bcfcy1 (BCIN_06g06290).
* L-Glutamate 5-semialdehyde => L-Glutamate. L-Glutamate 5-semialdehyde + NAD+ + H2O <=> L-Glutamate + NADH + H+ (R00245, EC 1.2.1.88). Catalysed by 1-pyrroline-5-carboxylate dehydrogenase: BCIN_11g06270.
* (S)-1-Pyrroline-5-carboxylate => L-Glutamate. (S)-1-Pyrroline-5-carboxylate + NAD+ + 2 H2O <=> L-Glutamate + NADH + H+ (R00707, EC 1.2.1.88). Catalysed by 1-pyrroline-5-carboxylate dehydrogenase: BCIN_11g06270.
* L-Proline => Hydroxyproline. L-Proline + 2-Oxoglutarate + Oxygen <=> Hydroxyproline + Succinate + CO2 (R01252, EC 1.14.11.2). Catalysed by prolyl 4-hydroxylase: BCIN_16g03460, BCIN_02g07480.
* L-1-Pyrroline-3-hydroxy-5-carboxylate => Hydroxyproline. Hydroxyproline + NAD+ <=> L-1-Pyrroline-3-hydroxy-5-carboxylate + NADH + H+ (R03291, EC 1.5.1.2). Catalysed by pyrroline-5-carboxylate reductase: BCIN_04g01380, BCIN_12g00560, BCIN_04g06140.
* L-1-Pyrroline-3-hydroxy-5-carboxylate => Hydroxyproline. Hydroxyproline + NADP+ <=> L-1-Pyrroline-3-hydroxy-5-carboxylate + NADPH + H+ (R03293, EC 1.5.1.2). Catalysed by pyrroline-5-carboxylate reductase: BCIN_04g01380, BCIN_12g00560, BCIN_04g06140.
* L-4-Hydroxyglutamate semialdehyde => L-erythro-4-Hydroxyglutamate. L-erythro-4-Hydroxyglutamate + NADH + H+ <=> L-4-Hydroxyglutamate semialdehyde + NAD+ + H2O (R05051, EC 1.2.1.88). Catalysed by 1-pyrroline-5-carboxylate dehydrogenase: BCIN_11g06270.
* L-erythro-4-Hydroxyglutamate => (4R)-4-Hydroxy-2-oxoglutarate. L-erythro-4-Hydroxyglutamate + 2-Oxoglutarate <=> (4R)-4-Hydroxy-2-oxoglutarate + L-Glutamate (R05052, EC 2.6.1.1). Catalysed by aspartate aminotransferase, cytoplasmic: BCIN_12g05550, Bcaat2 (BCIN_01g01410); aspartate aminotransferase, mitochondrial: BCIN_04g03330.
* (4R)-4-Hydroxy-2-oxoglutarate => Glyoxylate + Pyruvate. (4R)-4-Hydroxy-2-oxoglutarate <=> Pyruvate + Glyoxylate (R00471, EC 4.1.3.16). Catalysed by 4-hydroxy-2-oxoglutarate aldolase: BCIN_06g05360, BCIN_01g06600.
* L-1-Pyrroline-3-hydroxy-5-carboxylate => L-erythro-4-Hydroxyglutamate. L-1-Pyrroline-3-hydroxy-5-carboxylate + NAD+ + 2 H2O <=> L-erythro-4-Hydroxyglutamate + NADH + H+ (R04444, EC 1.2.1.88). Catalysed by 1-pyrroline-5-carboxylate dehydrogenase: BCIN_11g06270.
* L-1-Pyrroline-3-hydroxy-5-carboxylate => L-erythro-4-Hydroxyglutamate. L-1-Pyrroline-3-hydroxy-5-carboxylate + NADP+ + 2 H2O <=> L-erythro-4-Hydroxyglutamate + NADPH + H+ (R04445, EC 1.2.1.88). Catalysed by 1-pyrroline-5-carboxylate dehydrogenase: BCIN_11g06270.
* D-Proline => 1-Pyrroline-2-carboxylate. D-Proline + Oxygen <=> 1-Pyrroline-2-carboxylate + Hydrogen peroxide (R02894, EC 1.4.3.3). Catalysed by D-amino-acid oxidase: Bcdao3 (BCIN_13g00810), Bcdao1 (BCIN_12g04240).

Other genes on the map:
* BCIN_13g00080: hypothetical protein [K25365; EC 3.5.3.7, 3.5.3.10]
* BCIN_09g04320: hypothetical protein [K25365; EC 3.5.3.7, 3.5.3.10]
* BCIN_14g01390: hypothetical protein [K25365; EC 3.5.3.7, 3.5.3.10]

Modules complete in this genome:
* Polyamine biosynthesis, arginine => ornithine => putrescine (M00134)
* Proline biosynthesis, glutamate => proline (M00015)
* Proline degradation, proline => glutamate (M00970)
* Proline metabolism (M00972)
